Regulon: Brast05G175600 targets
Species: Brachypodium stacei
Database: PlantRegMap
Method: promoter scan with the factor's binding motif, no further support

Genes with the motif in their promoter (1160):
Brast01G000200 Brast01G006400 Brast01G007200 Brast01G012600 Brast01G014500 Brast01G014600 Brast01G019400 Brast01G019600 Brast01G020200 Brast01G025300 Brast01G025500 Brast01G029600 Brast01G031000 Brast01G031100 Brast01G037500 Brast01G040200 Brast01G042400 Brast01G044300 Brast01G048800 Brast01G059500 Brast01G064300 Brast01G065500 Brast01G068400 Brast01G072300 Brast01G076300
Brast01G084000 Brast01G084400 Brast01G084900 Brast01G085600 Brast01G086500 Brast01G095200 Brast01G103700 Brast01G104200 Brast01G108300 Brast01G108400 Brast01G111000 Brast01G111200 Brast01G111500 Brast01G112800 Brast01G118900 Brast01G122400 Brast01G123000 Brast01G126700 Brast01G128200 Brast01G128600 Brast01G134700 Brast01G138100 Brast01G143800 Brast01G145900 Brast01G147700
Brast01G160000 Brast01G162000 Brast01G165400 Brast01G173100 Brast01G179000 Brast01G180200 Brast01G183300 Brast01G183800 Brast01G184800 Brast01G185400 Brast01G185500 Brast01G186400 Brast01G188100 Brast01G189500 Brast01G194000 Brast01G196400 Brast01G198900 Brast01G201900 Brast01G204700 Brast01G211600 Brast01G211900 Brast01G214900 Brast01G215400 Brast01G216300 Brast01G216700
Brast01G217900 Brast01G219200 Brast01G222200 Brast01G223100 Brast01G224300 Brast01G225700 Brast01G226400 Brast01G229200 Brast01G229300 Brast01G230300 Brast01G230400 Brast01G234800 Brast01G237000 Brast01G241900 Brast01G245000 Brast01G245100 Brast01G248400 Brast01G254200 Brast01G256800 Brast01G258500 Brast01G259100 Brast01G262700 Brast01G263400 Brast01G265700 Brast01G272600
Brast01G273100 Brast01G274500 Brast01G276000 Brast01G277500 Brast01G277600 Brast01G278800 Brast01G282900 Brast01G284800 Brast01G286400 Brast01G290300 Brast01G295500 Brast01G295800 Brast01G301300 Brast01G305900 Brast01G311000 Brast01G312200 Brast01G312800 Brast01G316000 Brast01G317500 Brast01G325800 Brast01G339100 Brast01G341600 Brast01G352700 Brast01G354400 Brast01G354700
Brast01G356300 Brast01G356500 Brast01G360700 Brast01G371100 Brast01G371300 Brast01G371800 Brast01G372500 Brast01G378500 Brast01G378800 Brast01G379300 Brast01G382700 Brast01G382900 Brast01G388300 Brast01G391400 Brast01G391700 Brast01G391800 Brast01G396900 Brast01G403300 Brast01G406000 Brast01G406900 Brast01G407000 Brast01G410100 Brast01G410500 Brast01G410900 Brast02G001200
Brast02G002800 Brast02G002900 Brast02G006000 Brast02G007500 Brast02G007800 Brast02G016000 Brast02G016400 Brast02G016500 Brast02G018100 Brast02G019200 Brast02G021000 Brast02G029700 Brast02G031800 Brast02G032600 Brast02G037500 Brast02G045100 Brast02G052400 Brast02G057600 Brast02G063700 Brast02G066700 Brast02G071300 Brast02G082500 Brast02G088300 Brast02G089100 Brast02G091600
Brast02G096500 Brast02G097800 Brast02G098500 Brast02G104800 Brast02G105700 Brast02G107600 Brast02G109700 Brast02G123900 Brast02G124300 Brast02G125500 Brast02G125700 Brast02G133300 Brast02G133800 Brast02G136400 Brast02G140400 Brast02G140600 Brast02G141700 Brast02G143000 Brast02G143100 Brast02G143300 Brast02G148100 Brast02G148700 Brast02G154700 Brast02G154800 Brast02G155400
Brast02G155500 Brast02G160900 Brast02G162100 Brast02G165600 Brast02G165700 Brast02G172100 Brast02G172700 Brast02G176400 Brast02G177800 Brast02G180300 Brast02G182200 Brast02G185900 Brast02G187800 Brast02G193200 Brast02G194700 Brast02G199300 Brast02G200600 Brast02G205000 Brast02G208500 Brast02G211600 Brast02G218200 Brast02G222300 Brast02G223500 Brast02G223600 Brast02G232500
Brast02G233800 Brast02G244500 Brast02G246100 Brast02G251900 Brast02G254800 Brast02G258800 Brast02G259000 Brast02G263300 Brast02G264300 Brast02G269800 Brast02G272100 Brast02G272200 Brast02G273400 Brast02G275000 Brast02G277200 Brast02G279000 Brast02G282200 Brast02G294000 Brast02G298200 Brast02G299400 Brast02G302300 Brast02G303600 Brast02G307800 Brast02G309000 Brast02G312600
Brast02G313800 Brast02G314000 Brast02G319100 Brast02G320600 Brast02G322000 Brast02G322700 Brast02G324500 Brast02G324600 Brast02G325300 Brast02G326600 Brast02G328500 Brast02G328900 Brast02G331900 Brast02G334000 Brast02G336000 Brast02G343300 Brast02G344900 Brast02G349600 Brast02G350000 Brast02G351300 Brast02G352000 Brast02G352700 Brast02G356100 Brast02G356500 Brast02G357800
Brast02G360700 Brast02G365500 Brast02G372300 Brast02G372400 Brast02G376500 Brast02G377700 Brast02G380400 Brast02G386300 Brast02G388400 Brast02G395600 Brast03G001300 Brast03G001500 Brast03G002500 Brast03G005200 Brast03G005300 Brast03G007700 Brast03G007800 Brast03G008300 Brast03G015200 Brast03G023700 Brast03G024000 Brast03G025400 Brast03G025900 Brast03G034700 Brast03G036500
Brast03G036600 Brast03G038800 Brast03G042400 Brast03G043900 Brast03G044500 Brast03G046400 Brast03G047200 Brast03G051500 Brast03G053600 Brast03G057800 Brast03G059300 Brast03G061100 Brast03G061300 Brast03G063100 Brast03G063800 Brast03G068900 Brast03G070400 Brast03G074300 Brast03G074500 Brast03G083800 Brast03G084800 Brast03G092400 Brast03G094700 Brast03G095200 Brast03G097100
Brast03G098700 Brast03G099900 Brast03G103700 Brast03G104900 Brast03G106200 Brast03G106400 Brast03G108600 Brast03G108700 Brast03G109300 Brast03G110300 Brast03G119600 Brast03G120800 Brast03G122500 Brast03G125900 Brast03G126900 Brast03G131900 Brast03G132700 Brast03G133200 Brast03G134700 Brast03G134800 Brast03G137200 Brast03G139800 Brast03G140700 Brast03G140800 Brast03G143200
Brast03G144300 Brast03G146700 Brast03G150000 Brast03G153200 Brast03G153600 Brast03G153700 Brast03G155100 Brast03G156900 Brast03G160800 Brast03G161600 Brast03G163800 Brast03G164700 Brast03G167700 Brast03G168700 Brast03G176200 Brast03G180600 Brast03G181300 Brast03G182700 Brast03G183100 Brast03G184400 Brast03G188400 Brast03G188900 Brast03G189000 Brast03G197400 Brast03G198300
Brast03G198600 Brast03G199500 Brast03G206800 Brast03G210300 Brast03G211000 Brast03G213200 Brast03G214700 Brast03G214900 Brast03G215700 Brast03G219400 Brast03G233200 Brast03G241900 Brast03G243000 Brast03G244000 Brast03G245600 Brast03G245700 Brast03G247100 Brast03G247700 Brast03G249000 Brast03G253200 Brast03G259200 Brast03G259500 Brast03G260100 Brast03G261700 Brast03G268400
Brast03G270200 Brast03G271000 Brast03G271200 Brast03G271800 Brast03G275300 Brast03G278200 Brast03G279100 Brast03G286000 Brast03G288000 Brast03G292800 Brast03G294000 Brast03G296200 Brast03G308200 Brast03G310300 Brast03G313000 Brast04G001900 Brast04G003000 Brast04G003700 Brast04G004000 Brast04G004800 Brast04G007600 Brast04G009900 Brast04G011800 Brast04G013500 Brast04G014300
Brast04G015700 Brast04G017500 Brast04G018700 Brast04G024900 Brast04G025600 Brast04G030000 Brast04G032200 Brast04G032600 Brast04G032800 Brast04G035500 Brast04G037400 Brast04G039000 Brast04G046200 Brast04G050100 Brast04G050400 Brast04G051300 Brast04G054500 Brast04G056500 Brast04G058200 Brast04G060800 Brast04G061100 Brast04G062600 Brast04G064100 Brast04G065200 Brast04G067400
Brast04G069900 Brast04G074000 Brast04G074100 Brast04G076900 Brast04G079700 Brast04G079900 Brast04G082300 Brast04G083300 Brast04G086900 Brast04G089300 Brast04G090200 Brast04G106500 Brast04G106700 Brast04G107100 Brast04G110400 Brast04G114200 Brast04G117600 Brast04G127300 Brast04G127700 Brast04G128200 Brast04G130700 Brast04G133500 Brast04G135400 Brast04G136200 Brast04G143000
Brast04G146300 Brast04G150200 Brast04G151400 Brast04G153800 Brast04G156100 Brast04G158200 Brast04G159400 Brast04G161600 Brast04G175400 Brast04G180200 Brast04G183700 Brast04G187000 Brast04G188500 Brast04G199500 Brast04G199600 Brast04G205400 Brast04G205800 Brast04G206300 Brast04G206600 Brast04G211500 Brast04G212100 Brast04G215100 Brast04G216200 Brast04G222700 Brast04G231200
Brast04G232200 Brast04G233700 Brast04G233900 Brast04G234000 Brast04G235300 Brast04G241900 Brast04G243600 Brast04G246600 Brast04G252900 Brast04G253900 Brast04G255700 Brast04G256000 Brast04G256400 Brast04G260400 Brast04G263800 Brast04G265400 Brast04G269000 Brast04G272800 Brast04G274600 Brast04G277300 Brast04G277700 Brast04G278400 Brast04G280900 Brast04G284700 Brast04G286800
Brast04G289900 Brast04G291200 Brast04G294600 Brast04G295000 Brast04G300000 Brast04G302300 Brast04G306000 Brast04G308100 Brast04G311000 Brast04G312100 Brast04G314800 Brast04G316600 Brast04G321100 Brast04G321700 Brast04G322900 Brast04G327700 Brast04G329600 Brast04G330100 Brast04G330900 Brast04G334800 Brast04G335800 Brast04G337100 Brast04G337300 Brast04G342700 Brast05G001500
Brast05G003800 Brast05G004100 Brast05G004400 Brast05G006000 Brast05G006200 Brast05G007600 Brast05G013800 Brast05G014900 Brast05G015400 Brast05G018800 Brast05G020300 Brast05G026200 Brast05G026400 Brast05G027500 Brast05G029100 Brast05G032600 Brast05G033800 Brast05G043200 Brast05G045900 Brast05G048200 Brast05G048500 Brast05G049900 Brast05G054400 Brast05G058200 Brast05G059300
Brast05G061000 Brast05G065100 Brast05G070700 Brast05G074500 Brast05G082700 Brast05G085500 Brast05G086400 Brast05G088400 Brast05G088700 Brast05G090300 Brast05G094500 Brast05G097800 Brast05G097900 Brast05G098200 Brast05G098400 Brast05G100400 Brast05G104600 Brast05G104900 Brast05G109800 Brast05G111100 Brast05G111900 Brast05G117400 Brast05G117500 Brast05G118200 Brast05G118500
Brast05G126000 Brast05G132400 Brast05G138700 Brast05G142400 Brast05G144600 Brast05G147100 Brast05G150700 Brast05G159300 Brast05G171500 Brast05G172200 Brast05G177400 Brast05G185400 Brast05G186400 Brast05G190800 Brast05G193500 Brast05G193700 Brast05G194700 Brast05G195600 Brast05G195900 Brast05G197300 Brast05G198700 Brast05G199500 Brast05G201600 Brast05G201700 Brast05G202900
Brast05G205800 Brast05G205900 Brast05G206900 Brast05G208500 Brast05G210700 Brast05G210800 Brast05G211000 Brast05G213000 Brast05G214600 Brast05G214700 Brast05G217400 Brast05G219500 Brast05G221700 Brast05G224100 Brast05G226400 Brast05G227300 Brast05G233000 Brast05G233800 Brast05G234500 Brast05G235700 Brast05G237900 Brast05G238700 Brast05G245600 Brast05G251400 Brast05G255400
Brast05G256200 Brast05G257800 Brast05G260900 Brast05G267500 Brast05G268100 Brast05G275700 Brast05G277300 Brast05G280700 Brast05G281800 Brast05G281900 Brast05G282100 Brast05G282400 Brast05G288900 Brast05G289000 Brast05G296300 Brast05G296600 Brast05G297900 Brast05G298700 Brast05G299100 Brast06G002700 Brast06G004700 Brast06G004900 Brast06G007000 Brast06G010900 Brast06G021700
Brast06G024100 Brast06G025800 Brast06G026200 Brast06G026800 Brast06G029700 Brast06G029800 Brast06G030600 Brast06G032800 Brast06G041400 Brast06G048400 Brast06G050400 Brast06G050500 Brast06G051100 Brast06G052300 Brast06G052600 Brast06G057800 Brast06G058000 Brast06G058200 Brast06G060000 Brast06G063300 Brast06G063400 Brast06G068100 Brast06G068200 Brast06G072200 Brast06G072300
Brast06G072700 Brast06G075800 Brast06G076300 Brast06G076500 Brast06G077400 Brast06G085200 Brast06G087500 Brast06G087900 Brast06G088200 Brast06G090100 Brast06G090200 Brast06G092500 Brast06G097400 Brast06G098400 Brast06G102100 Brast06G103700 Brast06G106200 Brast06G109200 Brast06G110600 Brast06G111600 Brast06G116500 Brast06G118400 Brast06G120400 Brast06G122000 Brast06G123600
Brast06G124600 Brast06G124700 Brast06G126000 Brast06G128300 Brast06G129500 Brast06G131100 Brast06G132300 Brast06G134400 Brast06G137500 Brast06G138600 Brast06G142800 Brast06G146900 Brast06G154900 Brast06G157300 Brast06G159400 Brast06G159900 Brast06G161300 Brast06G161600 Brast06G166200 Brast06G171700 Brast06G172200 Brast06G178100 Brast06G180100 Brast06G183600 Brast06G184300
Brast06G185100 Brast06G187100 Brast06G189200 Brast06G194800 Brast06G201000 Brast06G204000 Brast06G204500 Brast06G205400 Brast06G208000 Brast06G210600 Brast06G217100 Brast06G217900 Brast06G218200 Brast06G219000 Brast06G223100 Brast06G224100 Brast06G225800 Brast06G228100 Brast06G232500 Brast06G232900 Brast06G235100 Brast06G235500 Brast06G236300 Brast06G237500 Brast06G239400
Brast06G246000 Brast06G246600 Brast06G246700 Brast07G002000 Brast07G003000 Brast07G005400 Brast07G013600 Brast07G015800 Brast07G018700 Brast07G023700 Brast07G030500 Brast07G030800 Brast07G031600 Brast07G032700 Brast07G036400 Brast07G036700 Brast07G037500 Brast07G039200 Brast07G039400 Brast07G044300 Brast07G047200 Brast07G050400 Brast07G052700 Brast07G053900 Brast07G055100
Brast07G058700 Brast07G062700 Brast07G069800 Brast07G072900 Brast07G073400 Brast07G074100 Brast07G077000 Brast07G077800 Brast07G078300 Brast07G079500 Brast07G082500 Brast07G085900 Brast07G089300 Brast07G089900 Brast07G094400 Brast07G094800 Brast07G097000 Brast07G099100 Brast07G103000 Brast07G104600 Brast07G111200 Brast07G111600 Brast07G112800 Brast07G113900 Brast07G117700
Brast07G121000 Brast07G123900 Brast07G125300 Brast07G126000 Brast07G126200 Brast07G129000 Brast07G136200 Brast07G139500 Brast07G143500 Brast07G145300 Brast07G150900 Brast07G152800 Brast07G153100 Brast07G154000 Brast07G157000 Brast07G159400 Brast07G161600 Brast07G164400 Brast07G165200 Brast07G167200 Brast07G167300 Brast07G167400 Brast07G169500 Brast07G171900 Brast07G177300
Brast07G178500 Brast07G179400 Brast07G186500 Brast07G193000 Brast07G200200 Brast07G201300 Brast07G203400 Brast07G203600 Brast07G203700 Brast07G205300 Brast07G208800 Brast07G209200 Brast07G210300 Brast07G212400 Brast07G214100 Brast07G218100 Brast07G219200 Brast07G224600 Brast07G231300 Brast07G237200 Brast07G238300 Brast07G238600 Brast07G241900 Brast07G243400 Brast07G243700
Brast07G244000 Brast08G002700 Brast08G005200 Brast08G006700 Brast08G007500 Brast08G008400 Brast08G010600 Brast08G011700 Brast08G018400 Brast08G019100 Brast08G019200 Brast08G028300 Brast08G030200 Brast08G033200 Brast08G033500 Brast08G035700 Brast08G039500 Brast08G044400 Brast08G058000 Brast08G059000 Brast08G060200 Brast08G061300 Brast08G064500 Brast08G065100 Brast08G065400
Brast08G068500 Brast08G073400 Brast08G075000 Brast08G078700 Brast08G079000 Brast08G082300 Brast08G083700 Brast08G085800 Brast08G086200 Brast08G091600 Brast08G091700 Brast08G091800 Brast08G093100 Brast08G093200 Brast08G094000 Brast08G095100 Brast08G096400 Brast08G101100 Brast08G103200 Brast08G104500 Brast08G113500 Brast08G120400 Brast08G123800 Brast08G129700 Brast08G130200
Brast08G132200 Brast08G132500 Brast08G134400 Brast08G140300 Brast08G147600 Brast08G151800 Brast08G162800 Brast08G163500 Brast08G163600 Brast08G164000 Brast08G166200 Brast08G166900 Brast08G170400 Brast08G172500 Brast08G176600 Brast08G181300 Brast08G183300 Brast08G187100 Brast08G194200 Brast08G197900 Brast08G198900 Brast08G201300 Brast08G203700 Brast08G206300 Brast08G208100
Brast08G208500 Brast08G208600 Brast08G210600 Brast08G210700 Brast08G210900 Brast08G212600 Brast08G215100 Brast08G221300 Brast08G225200 Brast08G225500 Brast08G228700 Brast08G234200 Brast08G236100 Brast08G236500 Brast08G236700 Brast08G239800 Brast08G240100 Brast08G241700 Brast08G245600 Brast08G246100 Brast08G247400 Brast08G247800 Brast09G000200 Brast09G001600 Brast09G001700
Brast09G006200 Brast09G010000 Brast09G010200 Brast09G011800 Brast09G013000 Brast09G014500 Brast09G014600 Brast09G020200 Brast09G020600 Brast09G025800 Brast09G026300 Brast09G026600 Brast09G026900 Brast09G028700 Brast09G029800 Brast09G034400 Brast09G038000 Brast09G039300 Brast09G042500 Brast09G044300 Brast09G046600 Brast09G060800 Brast09G064500 Brast09G067700 Brast09G077400
Brast09G077600 Brast09G079200 Brast09G080800 Brast09G081600 Brast09G084100 Brast09G084200 Brast09G089300 Brast09G095400 Brast09G096200 Brast09G097600 Brast09G099400 Brast09G101400 Brast09G105000 Brast09G105600 Brast09G105800 Brast09G107600 Brast09G116800 Brast09G117600 Brast09G118400 Brast09G120100 Brast09G121300 Brast09G121600 Brast09G122300 Brast09G123100 Brast09G124600
Brast09G126400 Brast09G129000 Brast09G129200 Brast09G130100 Brast09G130400 Brast09G139900 Brast09G142500 Brast09G143000 Brast09G144300 Brast09G145500 Brast09G149200 Brast09G151200 Brast09G155100 Brast09G158100 Brast09G159500 Brast09G159600 Brast09G159900 Brast09G166900 Brast09G167000 Brast09G170700 Brast09G173300 Brast09G180000 Brast09G181400 Brast09G182400 Brast09G185300
Brast09G186800 Brast09G187800 Brast09G189100 Brast09G202800 Brast09G204500 Brast09G207200 Brast09G208400 Brast09G209100 Brast09G209500 Brast09G211600 Brast09G211800 Brast09G213200 Brast09G214900 Brast09G216000 Brast09G222300 Brast09G231000 Brast09G231900 Brast09G232200 Brast09G235500 Brast09G238800 Brast09G239700 Brast09G243900 Brast09G246700 Brast09G254600 Brast09G256100
Brast09G262500 Brast09G262800 Brast09G269000 Brast09G271700 Brast10G002300 Brast10G002400 Brast10G003700 Brast10G013500 Brast10G018400 Brast10G019500 Brast10G025400 Brast10G027100 Brast10G029800 Brast10G034100 Brast10G038800 Brast10G038900 Brast10G039000 Brast10G041300 Brast10G042400 Brast10G043900 Brast10G044700 Brast10G045700 Brast10G049200 Brast10G050100 Brast10G050500
Brast10G052900 Brast10G063700 Brast10G065300 Brast10G065400 Brast10G068900 Brast10G070100 Brast10G072000 Brast10G074700 Brast10G078700 Brast10G081300 Brast10G089400 Brast10G090000 Brast10G091200 Brast10G095800 Brast10G098300 Brast10G101000 Brast10G103000 Brast10G104100 Brast10G107300 Brast10G110900 Brast10G112300 Brast10G112400 Brast10G113800 Brast10G118000 Brast10G119600
Brast10G125900 Brast10G126900 Brast10G132500 Brast10G132900 Brast10G142200 Brast10G147800 Brast10G149400 Brast10G150000 Brast10G153700 Brast10G154000 Brast10G157000 Brast10G160000 Brast10G160400 Brast10G163100 Brast10G168800 Brast10G170800 Brast10G171300 Brast10G172400 Brast10G174400 Brast10G176600 Brast10G177100 Brast10G178200 Brast10G178800 Brast10G179500 Brast10G179900
Brast10G180800 Brast10G180900 Brast10G181400 Brast10G183300 Brast10G185000 Brast10G185200 Brast10G188000 Brast10G189300 Brast10G195600 Brast10G196900
